Protein lipoylation via endogenous pathway in Hoylesella pleuritidis F0068

Class: Protein modification. Proteins placed by automatic annotation (unreviewed entries).

Sub-pathway: protein N(6)-(lipoyl)lysine from octanoyl-[acyl-carrier-protein]
Step 2 of 2: lipoyl synthase (EC 2.8.1.8). Genes: lipA (HMPREF1218_2047, U2LAR4)
  [[Fe-S] cluster scaffold protein carrying a second [4Fe-4S](2+) cluster] + N(6)-octanoyl-L-lysyl-[protein] + 2 oxidized [2Fe-2S]-[ferredoxin] + 2 S-adenosyl-L-methionine + 4 H(+) = [[Fe-S] cluster scaffold protein] + N(6)-[(R)-dihydrolipoyl]-L-lysyl-[protein] + 4 Fe(3+) + 2 hydrogen sulfide + 2 5'-deoxyadenosine + 2 L-methionine + 2 reduced [2Fe-2S]-[ferredoxin] [RHEA:16585]
